Pathway: Pentose phosphate pathway - Bilophila wadsworthia
KEGG pathway bws00030
Organism: Bilophila wadsworthia (Prokaryotes > Bacteria > Thermodesulfobacteriota > Bilophila)
Genes are placed on KEGG's reference pathway by orthology. The organism may not use every step.
Only part of this genome's gene assignments is listed here.
Class: Metabolism > Carbohydrate metabolism

The pentose phosphate pathway is a process of glucose turnover that produces NADPH as reducing equivalents and pentoses as essential parts of nucleotides. There are two different phases in the pathway. One is irreversible oxidative phase in which glucose-6P is converted to ribulose-5P by oxidative decarboxylation, and NADPH is generated. The other is reversible non-oxidative phase in which phosphorylated sugars are interconverted to generate xylulose-5P, ribulose-5P, and ribose-5P. Phosphoribosyl pyrophosphate (PRPP) formed from ribose-5P is an activated compound used in the biosynthesis of histidine and purine/pyrimidine nucleotides. This pathway map also shows the Entner-Doudoroff pathway where 6-P-gluconate is dehydrated and then cleaved into pyruvate and glyceraldehyde-3P.

Reactions
* D-Ribose 5-phosphate + D-Xylulose 5-phosphate <=> Sedoheptulose 7-phosphate + D-Glyceraldehyde 3-phosphate. Sedoheptulose 7-phosphate + D-Glyceraldehyde 3-phosphate <=> D-Ribose 5-phosphate + D-Xylulose 5-phosphate (R01641, EC 2.2.1.1). Catalysed by transketolase: WCP94_004242.
* D-Erythrose 4-phosphate + D-Xylulose 5-phosphate <=> D-Fructose 6-phosphate + D-Glyceraldehyde 3-phosphate. D-Fructose 6-phosphate + D-Glyceraldehyde 3-phosphate <=> D-Erythrose 4-phosphate + D-Xylulose 5-phosphate (R01067, EC 2.2.1.1). Catalysed by transketolase: WCP94_004242.
* D-Fructose 6-phosphate <=> alpha-D-Glucose 6-phosphate. alpha-D-Glucose 6-phosphate <=> D-Fructose 6-phosphate (R13199, EC 5.3.1.9). Catalysed by glucose-6-phosphate isomerase: WCP94_001535.
* alpha-D-Glucose 6-phosphate <=> beta-D-Glucose 6-phosphate (R02739, EC 5.3.1.9). Catalysed by glucose-6-phosphate isomerase: WCP94_001535.
* D-Ribose 5-phosphate <=> 5-Phospho-alpha-D-ribose 1-diphosphate. ATP + D-Ribose 5-phosphate <=> AMP + 5-Phospho-alpha-D-ribose 1-diphosphate (R01049, EC 2.7.6.1). Catalysed by ribose-phosphate pyrophosphokinase: WCP94_002010.
* alpha-D-Glucose 6-phosphate <=> beta-D-Fructose 6-phosphate (R02740, EC 5.3.1.9). Catalysed by glucose-6-phosphate isomerase: WCP94_001535.
* alpha-D-Ribose 1-phosphate <=> D-Ribose 5-phosphate (R01057, EC 5.4.2.2). Catalysed by phosphomannomutase / phosphoglucomutase: WCP94_001648.

Modules complete in this genome
* PRPP biosynthesis, ribose-5P => PRPP (M00005)
